Organism: Arthrobacter cupressi. Proteins placed by automatic annotation (unreviewed entries).

Sub-pathway: D-fructose 6-phosphate from N-acetylneuraminate
Step 5 of 5: glucosamine-6-phosphate deaminase (EC 3.5.99.6). Genes: nagB (SAMN05216555_11178, A0A1G8U4G2)
  alpha-D-glucosamine 6-phosphate + H2O = beta-D-fructose 6-phosphate + NH4(+) [RHEA:12172]

Pathway: N-acetylneuraminate degradation (amino-sugar metabolism) in Arthrobacter cupressi.
